UMP biosynthesis via de novo pathway in Pontixanthobacter luteolus

Class: Pyrimidine metabolism. Proteins placed by automatic annotation (unreviewed entries).

Sub-pathway: (S)-dihydroorotate from bicarbonate
Step 1 of 3: carbamoyl-phosphate synthase (glutamine-hydrolyzing) (EC 6.3.5.5); glutaminase (EC 3.5.1.2). Genes: carA (GRI43_04785, A0A6I4V1J0)
  hydrogencarbonate + L-glutamine + 2 ATP + H2O = carbamoyl phosphate + L-glutamate + 2 ADP + phosphate + 2 H(+) [RHEA:18633]
  L-glutamine + H2O = L-glutamate + NH4(+) [RHEA:15889]
Step 1 of 3: carbamoyl-phosphate synthase (glutamine-hydrolyzing) (EC 6.3.5.5); carbamoyl-phosphate synthase (ammonia) (EC 6.3.4.16). Genes: carB (GRI43_04775, A0A6I4UYN9)
  hydrogencarbonate + L-glutamine + 2 ATP + H2O = carbamoyl phosphate + L-glutamate + 2 ADP + phosphate + 2 H(+) [RHEA:18633]
  hydrogencarbonate + NH4(+) + 2 ATP = carbamoyl phosphate + 2 ADP + phosphate + 2 H(+) [RHEA:18029]
Step 2 of 3: aspartate carbamoyltransferase (EC 2.1.3.2). Genes: pyrB (GRI43_08060, A0A6I4V4Y4)
  carbamoyl phosphate + L-aspartate = N-carbamoyl-L-aspartate + phosphate + H(+) [RHEA:20013]
Step 3 of 3: dihydroorotase (EC 3.5.2.3). Genes: pyrC (GRI43_06335, A0A6I4V3R0)
  (S)-dihydroorotate + H2O = N-carbamoyl-L-aspartate + H(+) [RHEA:24296]

Sub-pathway: orotate from (S)-dihydroorotate (quinone route)
Step 1 of 1: dihydroorotate dehydrogenase (quinone) (EC 1.3.5.2). Genes: pyrD (GRI43_10680, A0A6I4V127)
  (S)-dihydroorotate + a quinone = orotate + a quinol [RHEA:30187]

Sub-pathway: UMP from orotate
Step 1 of 2: orotate phosphoribosyltransferase (EC 2.4.2.10). Genes: pyrE (GRI43_06465, A0A6I4V2F9)
  orotidine 5'-phosphate + diphosphate = orotate + 5-phospho-alpha-D-ribose 1-diphosphate [RHEA:10380]
Step 2 of 2: orotidine-5'-phosphate decarboxylase (EC 4.1.1.23). Genes: pyrF (GRI43_03000, A0A6I4V314)
  orotidine 5'-phosphate + H(+) = UMP + CO2 [RHEA:11596]
